DNA damage response > DNA-protein crosslink (DPC) repair > tyrosyl-DNA phosphodiesterase (TDP1)
Oryza sativa Japonica Group, MapMan bin assignment (MapMan store resource 541)

Identifier: 14.10.1
Parent bin: DNA damage response > DNA-protein crosslink (DPC) repair

Genes assigned to this bin (1):
- LOC4343446 (tyrosyl-DNA phosphodiesterase 1)
